Organism: Giesbergeria anulus. Proteins placed by automatic annotation (unreviewed entries).

Sub-pathway: D-glycero-alpha-D-manno-heptose 7-phosphate and D-glycero-beta-D-manno-heptose 7-phosphate from sedoheptulose 7-phosphate
Step 1 of 1: D-sedoheptulose-7-phosphate isomerase (EC 5.3.1.28). Genes: gmhA (SAMN02982919_00573, A0A1H9FJS1)
  2 D-sedoheptulose 7-phosphate = D-glycero-alpha-D-manno-heptose 7-phosphate + D-glycero-beta-D-manno-heptose 7-phosphate [RHEA:27489]

Pathway: D-glycero-D-manno-heptose 7-phosphate biosynthesis (carbohydrate biosynthesis) in Giesbergeria anulus.
